ethanol degradation II

Organism: Camellia sinensis
Source: TeaCyc enzyme list, placed on PMN pathways by enzyme name (computationally predicted pathway/genome database)

Reactions in order:
1. ethanol + NAD+ <=> acetaldehyde + NADH + H+ (EC 1.1.1.1; ALCOHOL-DEHYDROG-RXN)
   enzyme: alcohol dehydrogenase, encoded by CSS0020948, CSS0021634, CSS0043899, CSS0022817, CSS0000099, CSS0000344, CSS0002842, CSS0003051, CSS0025454, CSS0025713, CSS0026877, CSS0027431, CSS0008262, CSS0028583, CSS0010792, CSS0011265, CSS0013514, CSS0046483, CSS0046549, CSS0036866, CSS0039694, CSS0040159
2. acetaldehyde + H2O + NAD+ => acetate + NADH + 2 H+ (EC 1.2.1.3; RXN66-3)
   no enzyme is linked to this step in the database
3. coenzyme A + acetate + ATP <=> acetyl-CoA + diphosphate + AMP (EC 6.2.1.1; ACETATE--COA-LIGASE-RXN)
   enzyme: acetyl-CoA synthetase (AMP-forming), encoded by CSS0001904, CSS0005240, CSS0026474, CSS0031321, CSS0031457, CSS0015992, CSS0016332, CSS0016953

Genes (30): CSS0020948, CSS0021634, CSS0043899, CSS0022817, CSS0000099, CSS0000344, CSS0002842, CSS0003051, CSS0025454, CSS0025713, CSS0026877, CSS0027431, CSS0008262, CSS0028583, CSS0010792, CSS0011265, CSS0013514, CSS0046483, CSS0046549, CSS0036866, CSS0039694, CSS0040159, CSS0001904, CSS0005240, CSS0026474, CSS0031321, CSS0031457, CSS0015992, CSS0016332, CSS0016953

Identifier: PWY66-21
Pathway class: Ethanol Degradation
Evidence in the reference record: computational

Summary (from the reference record of this pathway):
Trees, unlike herbaceous and lower plants, seem to have constitutively high levels of alcohol dehydrogenase activity in their leaves. Ethanol, the substrate for this enzyme, has been detected in the xylem sap of poplar [PMID 16666209], and ethanol levels in the transpiration stream may rise after fermentation occurs in flooded roots. Trees may use alcohol dehydrogenase-dependent oxidative ethanol degradation to recover the carbon and energy that are invested in ethanol production [PMID 12231807]. There is good evidence for the existence of this pathway in poplar. First of all, when radiolabeled ethanol is applied to exised leaves, labeled acetate is produced [PMID 12231807]. This could be achieved using alcohol dehydrogenase (depicted in this pathway) or catalase as shown in ethanol degradation IV. Alcohol dehydrogenase activity can be detected in poplar leaves, stems, and roots [PMID 16665586, 16666209], indicating that this version of the pathway is likely to exist. In humans, this ethanol degradation pathway begins with conversion of ethanol to acetaldehyde by cytosolic alcohol dehydrogenase. The resulting acetaldehyde passes into the mitochondrial compartment where it is converted to acetate (by mitochondrial aldehyde dehydrogenase).. Plants have both cytosolic and mitochondrial aldehyde dehydrogenases [PMID 16656475] and it is not clear what subcellular movements of intermediate compounds occur in poplar. Experimental support for the last step in this pathway has also been obtained. Labeled TCA cycle intermediates can be identified during ethanol feeding experiments, which is consistent with the labeled acetate being converted to acetyl-CoA and then fed into primary metabolism [PMID 12231807]. Four distinct human ethanol degradation pathways have been described - three oxidative pathways and one nonoxidative pathway (see MetaCyc). The exact set of ethanol degradation mechanisms present in poplar trees have not yet been determined.
